One subsystem of Photobacterium_phosphoreum_S39_bc34 (TheMEMOLab/SalmonMicrobialGenomeAtlas_SMGA), a genome-scale metabolic model of Photobacterium phosphoreum: 11 reactions and 9 genes.

reaction | equation | compartment | EC | gene rule | PMID
dihydrodipicolinate synthase | L-Aspartate 4-semialdehyde + Pyruvate -> 2,3-Dihydrodipicolinate + 2 H2O + H+ | cytosol | - | Photobacterium_phosphoreum_S39_bc34__testmultiplegenomes.RAST.CDS.2480 | -
dihydrodipicolinate reductase (NADPH) | 2,3-Dihydrodipicolinate + H+ + NADPH -> NADP+ + 2,3,4,5-Tetrahydrodipicolinate | cytosol | 1.3.1.26 | Photobacterium_phosphoreum_S39_bc34__testmultiplegenomes.RAST.CDS.1378 | -
2,3,4,5-Tetrahydrodipicolinate:NAD+ oxidoreductase | NAD+ + 2,3,4,5-Tetrahydrodipicolinate <-> 2,3-Dihydrodipicolinate + H+ + NADH | cytosol | - | Photobacterium_phosphoreum_S39_bc34__testmultiplegenomes.RAST.CDS.1378 | -
tetrahydrodipicolinate succinylase | H2O + Succinyl-CoA + 2,3,4,5-Tetrahydrodipicolinate -> CoA + N-Succinyl-2-L-amino-6-oxoheptanedioate | cytosol | 2.3.1.117 | Photobacterium_phosphoreum_S39_bc34__testmultiplegenomes.RAST.CDS.2385 | -
succinyldiaminopimelate transaminase | 2-Oxoglutarate + N-Succinyl-LL-2,6-diaminoheptanedioate <-> L-glutamate + N-Succinyl-2-L-amino-6-oxoheptanedioate | cytosol | 2.6.1.17 | - | -
L-2-Amino-6-oxopimelate conversion to 2,3,4,5-Tetrahydrodipicolinate (spontaneous) | L-2-Amino-6-oxopimelate -> H2O + H+ + 2,3,4,5-Tetrahydrodipicolinate | cytosol | - | - | -
succinyl-diaminopimelate desuccinylase | H2O + N-Succinyl-LL-2,6-diaminoheptanedioate -> LL-2,6-Diaminoheptanedioate + Succinate | cytosol | 3.5.1.18 | Photobacterium_phosphoreum_S39_bc34__testmultiplegenomes.RAST.CDS.2727 or Photobacterium_phosphoreum_S39_bc34__testmultiplegenomes.RAST.CDS.1166 | -
diaminopimelate epimerase | LL-2,6-Diaminoheptanedioate <-> meso-2,6-Diaminoheptanedioate | cytosol | 5.1.1.7 | Photobacterium_phosphoreum_S39_bc34__testmultiplegenomes.RAST.CDS.1755 | -
diaminopimelate decarboxylase | meso-2,6-Diaminoheptanedioate + H+ -> CO2 + L-lysine | cytosol | 4.1.1.20 | Photobacterium_phosphoreum_S39_bc34__testmultiplegenomes.RAST.CDS.1756 | -
Lysine 2,3-aminomutase (EC 5.4.3.2) | L-lysine <-> (3S)-3,6-Diaminohexanoate | cytosol | 5.4.3.2 | Photobacterium_phosphoreum_S39_bc34__testmultiplegenomes.RAST.CDS.1631 | -
lysine decarboxylase | H+ + L-lysine -> 1,5-Diaminopentane + CO2 | cytosol | 4.1.1.18 | Photobacterium_phosphoreum_S39_bc34__testmultiplegenomes.RAST.CDS.1458 | -

Subsystem: Lysine metabolism